AA77G00007 targets
Aethionema arabicum, PlantRegMap

Method: promoter motif matches that lie in conserved elements or pass the FunTFBS conservation filter

Targets with a functional binding site (FunTFBS) (20):
AA12G00013 AA17G00128 AA23G00047 AA25G00013 AA26G00292 AA26G00744 AA26G00810 AA29G00025 AA2G00077 AA31G00400 AA31G00730 AA38G00010 AA3G00233 AA46G00089 AA4G00328 AA53G00715 AA61G00136 AA634G00004 AA8G00309 AA96G00131

Targets with a motif in a conserved element (36):
AA53G01062, AA107G00006, AA6G00166, AA6G00034, AA12G00212, AA4G00005, AA5G00214, AA21G00407, AA748G00001, AA26G00044, AA90G00039, AA53G01370, AA61G00590, AA61G00661, AA32G00970, AA53G00885, AA20G00019, AA4G00031, AA32G00725, AA54G00124, AA8G00327, AA57G00297, AA26G00693, AA1G00068, AA875G00001,
AA54G00035, AA10G00298, AA40G00170, AA177G00001, AA2G00034, AA54G00123, AA3G00023, AA207G00002, AA17G00081, AA32G00092, AA11G00102
